Tetrahydrofolate interconversion in Heyndrickxia shackletonii

Class: One-carbon metabolism. Proteins placed by automatic annotation (unreviewed entries).

Member: glycine hydroxymethyltransferase (EC 2.1.2.1). Genes: glyA (AN964_19075, A0A0Q3TAM7)
  (6R)-5,10-methylene-5,6,7,8-tetrahydrofolate + glycine + H2O = (6S)-5,6,7,8-tetrahydrofolate + L-serine [RHEA:15481]
Member: formate--tetrahydrofolate ligase (EC 6.3.4.3). Genes: fhs (AN964_09780, A0A0Q3TJP0)
  (6S)-5,6,7,8-tetrahydrofolate + formate + ATP = (6R)-10-formyltetrahydrofolate + ADP + phosphate [RHEA:20221]
Member: methenyltetrahydrofolate cyclohydrolase (EC 3.5.4.9); methylenetetrahydrofolate dehydrogenase (NADP(+)) (EC 1.5.1.5). Genes: folD (AN964_08810, A0A0Q3TJ23), folD (AN964_01390, A0A0Q3WVC0)
  (6R)-5,10-methenyltetrahydrofolate + H2O = (6R)-10-formyltetrahydrofolate + H(+) [RHEA:23700]
  (6R)-5,10-methylene-5,6,7,8-tetrahydrofolate + NADP(+) = (6R)-5,10-methenyltetrahydrofolate + NADPH [RHEA:22812]
Other members. Genes: AN964_02040 (A0A0Q3WYD0)
